One subsystem of EMBL GEMs Loktanella rosea DSM 29591, a genome-scale metabolic model of Loktanella rosea DSM 29591: 10 reactions and 16 genes.
The model file names no subsystems; reactions are grouped by the subsystem or pathway that their identifiers have in BiGG, VMH, KEGG or MetaCyc, so a group may be only a fragment of its pathway.

reaction | equation | compartment | EC | gene rule | PMID
Alanyl aminopeptidase (cys-gly) | Cys-Gly + H2O → L-Cysteine + Glycine | cytosol | 3.4.13.18 | WP_076657987.1 or WP_076658549.1 or WP_076659544.1 | -
Cysteine synthase  Thiosulfate | O-Acetyl-L-serine + Reduced thioredoxin + Thiosulfate ⇌ Acetate + L-Cysteine + H+ + Sulfite + Oxidized thioredoxin | cytosol | 2.5.1.47, 2.5.1.49, 4.2.99.8 | - | -
Sulfate adenyltransferase | ATP + GTP + H2O + Sulfate → Adenosine 5'-phosphosulfate + GDP + Phosphate + Diphosphate | cytosol | 2.7.7.4 | WP_076658292.1 | -
Adenylyl-sulfate kinase | Adenosine 5'-phosphosulfate + ATP → ADP + H+ + 3'-Phosphoadenylyl sulfate | cytosol | 2.7.1.25 | WP_076658851.1 | -
Phosphoadenylyl-sulfate reductase (thioredoxin) | 3'-Phosphoadenylyl sulfate + Reduced thioredoxin → 2 H+ + Adenosine 3',5'-bisphosphate + Sulfite + Oxidized thioredoxin | cytosol | 1.8.4.8 | WP_055295234.1 or WP_076658151.1 or WP_076659951.1 | -
3',5'-bisphosphate nucleotidase | H2O + Adenosine 3',5'-bisphosphate → AMP + Phosphate | cytosol | 3.1.3.7 | WP_076658129.1 or WP_076660423.1 | -
Phosphoadenylyl-sulfate reductase (glutaredoxin) | Glutaredoxin (reduced) + 3'-Phosphoadenylyl sulfate → Glutaredoxin (oxidized) + 2 H+ + Adenosine 3',5'-bisphosphate + Sulfite | cytosol | 1.8.4.8 | WP_076658197.1 or WP_076660395.1 | -
Serine O-acetyltransferase | Acetyl-CoA + L-Serine ⇌ O-Acetyl-L-serine + CoA | cytosol | 2.3.1.30 | WP_055293024.1 | -
Cysteine synthase | O-Acetyl-L-serine + Hydrogen sulfide → Acetate + L-Cysteine + H+ | cytosol | 2.5.1.65 | WP_076658343.1 or WP_076658905.1 | -
O-acetyl-L-serine sulfhydrylase | O-Acetyl-L-serine + Thiosulfate → Acetate + S-Sulfo-L-cysteine | cytosol | 2.5.1.47 | WP_076660595.1 | -

Subsystem: Cysteine Metabolism